Histidine metabolism in Shewanella woodyi ATCC 51908
Subsystem of AGORA2 Shewanella woodyi ATCC 51908, a genome-scale metabolic model of Shewanella woodyi ATCC 51908, version 2.01. It holds 16 reactions and 18 genes.

1. ATP phosphoribosyltransferase, EC 2.4.2.17
   ATP + 5-Phospho-alpha-D-ribose 1-diphosphate => Diphosphate + 1-(5-Phosphoribosyl)-ATP  (cytosol)
   Genes: Shewanella_woodyi_ATCC_51908__.RAST.CDS.2221

2. phosphoribosyl-ATP pyrophosphatase, EC 3.6.1.31
   H2O + 1-(5-Phosphoribosyl)-ATP => H+ + Diphosphate + 1-(5-Phosphoribosyl)-AMP  (cytosol)
   Genes: Shewanella_woodyi_ATCC_51908__.RAST.CDS.2210 and Shewanella_woodyi_ATCC_51908__.RAST.CDS.2210

3. phosphoribosyl-AMP cyclohydrolase, EC 3.5.4.19
   H2O + 1-(5-Phosphoribosyl)-AMP => 1-(5-Phosphoribosyl)-5-[(5-phosphoribosylamino)methylideneamino]imidazole-4-carboxamide  (cytosol)
   Genes: Shewanella_woodyi_ATCC_51908__.RAST.CDS.2210 and Shewanella_woodyi_ATCC_51908__.RAST.CDS.2210

4. 1-(5-phosphoribosyl)-5-[(5-phosphoribosylamino)methylideneamino)imidazole-4-carboxamide isomerase, EC 5.3.1.16
   1-(5-Phosphoribosyl)-5-[(5-phosphoribosylamino)methylideneamino]imidazole-4-carboxamide <=> 5-[(5-phospho-1-deoxyribulos-1-ylamino)methylideneamino]-1-(5-phosphoribosyl)imidazole-4-carboxamide  (cytosol)
   Genes: Shewanella_woodyi_ATCC_51908__.RAST.CDS.2216

5. Imidazole-glycerol-3-phosphate synthase, EC 2.4.2.-
   L-glutamine + 5-[(5-phospho-1-deoxyribulos-1-ylamino)methylideneamino]-1-(5-phosphoribosyl)imidazole-4-carboxamide => 5-Amino-1-(5-Phospho-D-ribosyl)imidazole-4-carboxamide + D-erythro-1-(Imidazol-4-yl)glycerol 3-phosphate + L-glutamate + H+  (cytosol)
   Genes: Shewanella_woodyi_ATCC_51908__.RAST.CDS.2211 and Shewanella_woodyi_ATCC_51908__.RAST.CDS.2217

6. imidazoleglycerol-phosphate dehydratase, EC 4.2.1.19
   D-erythro-1-(Imidazol-4-yl)glycerol 3-phosphate => H2O + 3-(Imidazol-4-yl)-2-oxopropyl phosphate  (cytosol)
   Genes: Shewanella_woodyi_ATCC_51908__.RAST.CDS.2218

7. Histidinol-phosphate aminotransferase (EC 2.6.1.9)
   2-Oxoglutarate + L-Histidinol phosphate <=> L-glutamate + 3-(Imidazol-4-yl)-2-oxopropyl phosphate  (cytosol)
   Genes: Shewanella_woodyi_ATCC_51908__.RAST.CDS.2219 and unknown gene

8. histidinol-phosphatase, EC 3.1.3.15
   H2O + L-Histidinol phosphate => L-Histidinol + phosphate  (cytosol)
   Genes: Shewanella_woodyi_ATCC_51908__.RAST.CDS.2218

9. L-histidinol:NAD+ oxidoreductase
   L-Histidinol + NAD+ <=> H+ + L-Histidinal + NADH  (cytosol)
   Genes: Shewanella_woodyi_ATCC_51908__.RAST.CDS.2220

10. L-histidinal:NAD+ oxidoreductase
   H2O + L-Histidinal + NAD+ => 2 H+ + L-histidine + NADH  (cytosol)
   Genes: Shewanella_woodyi_ATCC_51908__.RAST.CDS.2220

11. Histidase, EC 4.3.1.3
   L-histidine => Ammonium + Urocanate  (cytosol)
   Genes: Shewanella_woodyi_ATCC_51908__.RAST.CDS.5109

12. Urocanase, EC 4.2.1.49
   H2O + Urocanate => 4-Imidazolone-5-propanoate  (cytosol)
   Genes: Shewanella_woodyi_ATCC_51908__.RAST.CDS.5110

13. Imidazolonepropionase, EC 3.5.2.7
   4-Imidazolone-5-propanoate + H2O => N-Formimidoyl-L-glutamate + H+  (cytosol)
   Genes: Shewanella_woodyi_ATCC_51908__.RAST.CDS.5112

14. formimidoylglutamase, EC 3.5.3.8
   N-Formimidoyl-L-glutamate + H2O + H+ => Formamide + L-glutamate  (cytosol)
   Genes: Shewanella_woodyi_ATCC_51908__.RAST.CDS.563

15. Imidazole Acetaldeyde Dehydrogenase, EC 1.2.1.3
   H2O + imidazole-4-acetaldehyde + NAD+ => 2 H+ + imidazol-4-ylacetate + NADH  (cytosol)
   Genes: Shewanella_woodyi_ATCC_51908__.RAST.CDS.2390 or Shewanella_woodyi_ATCC_51908__.RAST.CDS.2231 or Shewanella_woodyi_ATCC_51908__.RAST.CDS.4290

16. iad[c] amidohydrolase, EC 3.5.1.4
   H2O + Indole-3-acetamide => indole-3-acetate + Ammonium  (cytosol)
   Genes: (Shewanella_woodyi_ATCC_51908__.RAST.CDS.2129 or Shewanella_woodyi_ATCC_51908__.RAST.CDS.2124) or Shewanella_woodyi_ATCC_51908__.RAST.CDS.246

Genes: Shewanella_woodyi_ATCC_51908__.RAST.CDS.2221, Shewanella_woodyi_ATCC_51908__.RAST.CDS.563, Shewanella_woodyi_ATCC_51908__.RAST.CDS.5109, Shewanella_woodyi_ATCC_51908__.RAST.CDS.2220, Shewanella_woodyi_ATCC_51908__.RAST.CDS.2218, Shewanella_woodyi_ATCC_51908__.RAST.CDS.2219, Shewanella_woodyi_ATCC_51908__.RAST.CDS.2211, Shewanella_woodyi_ATCC_51908__.RAST.CDS.2217, Shewanella_woodyi_ATCC_51908__.RAST.CDS.2390, Shewanella_woodyi_ATCC_51908__.RAST.CDS.2231, Shewanella_woodyi_ATCC_51908__.RAST.CDS.4290, Shewanella_woodyi_ATCC_51908__.RAST.CDS.2129, Shewanella_woodyi_ATCC_51908__.RAST.CDS.2124, Shewanella_woodyi_ATCC_51908__.RAST.CDS.246, Shewanella_woodyi_ATCC_51908__.RAST.CDS.5112, Shewanella_woodyi_ATCC_51908__.RAST.CDS.2210, Shewanella_woodyi_ATCC_51908__.RAST.CDS.2216, Shewanella_woodyi_ATCC_51908__.RAST.CDS.5110